Pathway: Arginine biosynthesis - Zerene cesonia (dogface butterfly)
KEGG pathway zce00220
Organism: Zerene cesonia (dogface butterfly) (Eukaryotes > Animals > Insects > Lepidoptera)
The steps and any description are KEGG's general ones. This genome's genes are matched to them by orthology.
Class: Metabolism > Amino acid metabolism

Arginine biosynthesis, ornithine => arginine (module M00844, complete in this genome):
Step 1: Carbamoyl phosphate + L-Ornithine => L-Citrulline. Carbamoyl phosphate + L-Ornithine <=> Orthophosphate + L-Citrulline (R01398, EC 2.1.3.3). Catalysed by ornithine carbamoyltransferase: 119837869.
Step 2: L-Citrulline + L-Aspartate => N-(L-Arginino)succinate. ATP + L-Citrulline + L-Aspartate <=> AMP + Diphosphate + N-(L-Arginino)succinate (R01954, EC 6.3.4.5). Catalysed by argininosuccinate synthase: Ass (119830518).
Step 3: N-(L-Arginino)succinate => L-Arginine + Fumarate. N-(L-Arginino)succinate <=> Fumarate + L-Arginine (R01086, EC 4.3.2.1). Catalysed by argininosuccinate lyase: Argl (119834859).

Ornithine-ammonia cycle (module M00978, partly present):
Step 1: Ammonia => L-Glutamine. ATP + L-Glutamate + Ammonia <=> ADP + Orthophosphate + L-Glutamine (R00253, EC 6.3.1.2). Catalysed by glutamine synthetase: 119831417, 119834828, 119834829, 119835457, 119835626.
Step 2: L-Glutamine => Carbamoyl phosphate. 2 ATP + L-Glutamine + HCO3- + H2O <=> 2 ADP + Orthophosphate + L-Glutamate + Carbamoyl phosphate (R00575, EC 6.3.5.5). Catalysed by carbamoyl-phosphate synthase / aspartate carbamoyltransferase / dihydroorotase: rudimentary (119834857).
Step 3: Carbamoyl phosphate => L-Citrulline. Reaction R01398 (119837869), as in step 1 of module M00844.
Step 4: L-Citrulline => N-(L-Arginino)succinate. Reaction R01954 (Ass), as in step 2 of module M00844.
Step 5: N-(L-Arginino)succinate => L-Arginine. Reaction R01086 (Argl), as in step 3 of module M00844.
Step 6: L-Arginine => CO2 + Ammonia. Reaction R13308. No gene is listed for this step.

Further reactions:
* N-Acetylornithine => L-Ornithine. N-Acetylornithine + H2O <=> Acetate + L-Ornithine (R00669, EC 3.5.1.14). Catalysed by aminoacylase: 119833720, 119834323, 119834473.
* L-Arginine => L-Ornithine + Urea. L-Arginine + H2O <=> L-Ornithine + Urea (R00551, EC 3.5.3.1). Catalysed by arginase: arg (119830531).
* L-Glutamate <=> Ammonia. L-Glutamate + NAD+ + H2O <=> 2-Oxoglutarate + Ammonia + NADH + H+ (R00243, EC 1.4.1.3). Catalysed by glutamate dehydrogenase (NAD(P)+): Gdh (119836447), 119838957.
* L-Glutamate <=> Ammonia. L-Glutamate + NADP+ + H2O <=> 2-Oxoglutarate + Ammonia + NADPH + H+ (R00248, EC 1.4.1.3). Catalysed by glutamate dehydrogenase (NAD(P)+): Gdh, 119838957.
* L-Arginine <=> L-Citrulline. 2 L-Arginine + 4 Oxygen + 3 NADPH + 3 H+ <=> 2 Nitric oxide + 2 L-Citrulline + 3 NADP+ + 4 H2O (R00557, EC 1.14.13.39). Catalysed by nitric-oxide synthase, brain: NOS1 (119834982), Nos (119834983).
* L-Glutamine => Ammonia. L-Glutamine + H2O <=> L-Glutamate + Ammonia (R00256, EC 3.5.1.2, 6.3.5.5). Catalysed by glutaminase: GLS (119829748); carbamoyl-phosphate synthase / aspartate carbamoyltransferase / dihydroorotase: rudimentary.
* 2-Oxoglutarate => L-Glutamate. L-Alanine + 2-Oxoglutarate <=> Pyruvate + L-Glutamate (R00258, EC 2.6.1.2). Catalysed by alanine transaminase: 119840727, 119840729.
* 2-Oxoglutarate => L-Glutamate. L-Aspartate + 2-Oxoglutarate <=> Oxaloacetate + L-Glutamate (R00355, EC 2.6.1.1). Catalysed by aspartate aminotransferase, cytoplasmic: 119830136, 119830295; aspartate aminotransferase, mitochondrial: Got2 (119834312).

Modules complete in this genome:
* Arginine biosynthesis, ornithine => arginine (M00844)
